# Sulfur metabolism - Prodigiosinella confusarubida ATCC 39006
KEGG pathway sera00920
Organism: Prodigiosinella confusarubida ATCC 39006 (Prokaryotes > Bacteria > Enterobacteria > Prodigiosinella)
Genes are placed on KEGG's reference pathway by orthology. The organism may not use every step.
Class: Metabolism > Energy metabolism

Sulfur is an essential element for life and the metabolism of organic sulfur compounds plays an important role in the global sulfur cycle. Sulfur occurs in various oxidation states ranging from +6 in sulfate to -2 in sulfide (H2S). Sulfate reduction can occur in both an energy consuming assimilatory pathway and an energy producing dissimilatory pathway. The assimilatory pathway, which is found in a wide range of organisms, produces reduced sulfur compounds for the biosynthesis of S-containing amino acids and does not lead to direct excretion of sulfide. In the dissimilatory pathway, which is restricted to obligatory anaerobic bacterial and archaeal lineages, sulfate (or sulfur) is the terminal electron acceptor of the respiratory chain producing large quantities of inorganic sulfide. Both pathways start from the activation of sulfate by reaction with ATP to form adenylyl sulfate (APS). In the assimilatory pathway APS is converted to 3'-phosphoadenylyl sulfate (PAPS) and then reduced to sulfite, and sulfite is further reduced to sulfide by the assimilatory sulfite reductase. In the dissimilatory pathway APS is directly reduced to sulfite, and sulfite is further reduced to sulfide by the dissimilatory sulfite reductase. The capacity for oxidation of sulfur is quite widespread among bacteria and archaea, comprising phototrophs and chemolithoautotrophs. The SOX (sulfur-oxidation) system is a well-known sulfur oxidation pathway and is found in both photosynthetic and non-photosynthetic sulfur-oxidizing bacteria. Green sulfur bacteria and purple sulfur bacteria carry out anoxygenic photosynthesis with reduced sulfur compounds such as sulfide and elemental sulfur, as well as thiosulfate (in some species with the SOX system), as the electron donor for photoautotrophic growth. In some chemolithoautotrophic sulfur oxidizers (such as Thiobacillus denitrificans), it has been suggested that dissimilatory sulfur reduction enzymes operate in the reverse direction, forming a sulfur oxidation pathway from sulfite to APS and then to sulfate.

Assimilatory sulfate reduction, sulfate => H2S (module M00176, complete in this genome)
1. Sulfate <=> Adenylyl sulfate. ATP + Sulfate <=> Diphosphate + Adenylyl sulfate (R00529, EC 2.7.7.4). Catalysed by sulfate adenylyltransferase subunit 1: Ser39006_007330; sulfate adenylyltransferase subunit 2: Ser39006_007325.
2. Adenylyl sulfate => 3'-Phosphoadenylyl sulfate. ATP + Adenylyl sulfate <=> ADP + 3'-Phosphoadenylyl sulfate (R00509, EC 2.7.1.25). Catalysed by adenylylsulfate kinase: cysC (Ser39006_007335).
3. 3'-Phosphoadenylyl sulfate => Sulfite. Thioredoxin + 3'-Phosphoadenylyl sulfate <=> Thioredoxin disulfide + Sulfite + Adenosine 3',5'-bisphosphate (R02021, EC 1.8.4.8). Catalysed by phosphoadenosine phosphosulfate reductase: Ser39006_007315.
4. Sulfite <=> Hydrogen sulfide. Hydrogen sulfide + 3 NADP+ + 3 H2O <=> Sulfite + 3 NADPH + 3 H+ (R00858, EC 1.8.1.2). Catalysed by sulfite reductase (NADPH) flavoprotein alpha-component: cysJ (Ser39006_007305); sulfite reductase (NADPH) hemoprotein beta-component: Ser39006_007310; anaerobic sulfite reductase subunit C: asrC (Ser39006_022460); anaerobic sulfite reductase subunit A: Ser39006_022470; anaerobic sulfite reductase subunit B: Ser39006_022465.

Further reactions
  3'-Phosphoadenylyl sulfate => Adenylyl sulfate. 3'-Phosphoadenylyl sulfate + H2O <=> Adenylyl sulfate + Orthophosphate (R00508, EC 3.1.3.7). Catalysed by 3'(2'), 5'-bisphosphate nucleotidase: Ser39006_007100.
  Sulfite <=> Hydrogen sulfide. Sulfite + 3 NADH + 3 H+ <=> Hydrogen sulfide + 3 NAD+ + 3 H2O (R10146). Catalysed by anaerobic sulfite reductase subunit C: asrC; anaerobic sulfite reductase subunit A: Ser39006_022470; anaerobic sulfite reductase subunit B: Ser39006_022465.

Other genes on the map
  Ser39006_008705: sulfate ABC transporter substrate-binding protein [K23163]
  cysT (Ser39006_008710): sulfate ABC transporter permease subunit CysT [K02046]
  cysW (Ser39006_008715): sulfate ABC transporter permease subunit CysW [K02047]
  Ser39006_008720: sulfate ABC transporter ATP-binding protein [K02045; EC 7.3.2.3]

Modules complete in this genome
  Cysteine biosynthesis, serine => cysteine (M00021)
  Assimilatory sulfate reduction, sulfate => H2S (M00176)
